# Caprolactam degradation - Aeromonas rivipollensis
KEGG pathway arv00930
Organism: Aeromonas rivipollensis (Prokaryotes > Bacteria > other Gammaproteobacteria > Aeromonas)
Genes are placed on KEGG's reference pathway by orthology. The organism may not use every step.
Class: Metabolism > Xenobiotics biodegradation and metabolism

Reactions
- 5-Carboxy-2-pentenoyl-CoA => (3S)-3-Hydroxyadipyl-CoA. 5-Carboxy-2-pentenoyl-CoA + H2O <=> (3S)-3-Hydroxyadipyl-CoA (R06942, EC 4.2.1.17). Catalysed by 3-hydroxyacyl-CoA dehydrogenase / enoyl-CoA hydratase / 3-hydroxybutyryl-CoA epimerase: fadJ (C7N77_14655); 3-hydroxyacyl-CoA dehydrogenase / enoyl-CoA hydratase / 3-hydroxybutyryl-CoA epimerase / enoyl-CoA isomerase: fadB (C7N77_04670).
- (3S)-3-Hydroxyadipyl-CoA => 3-Oxoadipyl-CoA. (3S)-3-Hydroxyadipyl-CoA + NAD+ <=> 3-Oxoadipyl-CoA + NADH + H+ (R06941, EC 1.1.1.35). Catalysed by 3-hydroxyacyl-CoA dehydrogenase / enoyl-CoA hydratase / 3-hydroxybutyryl-CoA epimerase: fadJ; 3-hydroxyacyl-CoA dehydrogenase / enoyl-CoA hydratase / 3-hydroxybutyryl-CoA epimerase / enoyl-CoA isomerase: fadB.
